Carbohydrate-active enzymes of one genome, by CAZy family (locus or protein name [GenBank protein]).
Glycoside Hydrolases (GH) in 57 proteins; GlycosylTransferases (GT) in 66 proteins; Carbohydrate Esterases (CE) in 2 proteins; Auxiliary Activitys (AA) in 7 proteins; Carbohydrate-Binding Modules (CBM) in 15 proteins

GH5 (5): PACBIOSEQ_LOCUS5195 [CAD6645845.1]; PACBIOSEQ_LOCUS3829 [CAD6635359.1]; PACBIOSEQ_LOCUS255 [CAD6598764.1]; PACBIOSEQ_LOCUS1117 [CAD6610964.1]; PACBIOSEQ_LOCUS1564 [CAD6619972.1]
GH13 (8): PACBIOSEQ_LOCUS2560 [CAD6625933.1]; PACBIOSEQ_LOCUS2850 [CAD6629209.1]; PACBIOSEQ_LOCUS4862 [CAD6644164.1]; PACBIOSEQ_LOCUS1898 [CAD6622896.1]; PACBIOSEQ_LOCUS1390 [CAD6618783.1]; PACBIOSEQ_LOCUS486 [CAD6601269.1]; PACBIOSEQ_LOCUS2552 [CAD6625900.1]; PACBIOSEQ_LOCUS2548 [CAD6625884.1]
GH13+GH133 (1): PACBIOSEQ_LOCUS5818 [CAD6649827.1]
GH16 (3): PACBIOSEQ_LOCUS2411 [CAD6625257.1]; PACBIOSEQ_LOCUS5793 [CAD6649731.1]; PACBIOSEQ_LOCUS2455 [CAD6625455.1]
GH17 (4): PACBIOSEQ_LOCUS2251 [CAD6624454.1]; PACBIOSEQ_LOCUS2543 [CAD6625863.1]; PACBIOSEQ_LOCUS2540 [CAD6625851.1]; PACBIOSEQ_LOCUS4449 [CAD6639576.1]
GH18 (1): PACBIOSEQ_LOCUS1221 [CAD6612019.1]
GH18+CBM19 (1): PACBIOSEQ_LOCUS3816 [CAD6635309.1]
GH28 (1): PACBIOSEQ_LOCUS3184 [CAD6630751.1]
GH31 (1): PACBIOSEQ_LOCUS418 [CAD6600556.1]
GH32 (1): PACBIOSEQ_LOCUS1397 [CAD6618824.1]
GH37 (2): PACBIOSEQ_LOCUS201 [CAD6598191.1]; PACBIOSEQ_LOCUS871 [CAD6608344.1]
GH38 (1): PACBIOSEQ_LOCUS2126 [CAD6623861.1]
GH47 (3): PACBIOSEQ_LOCUS3606 [CAD6634614.1]; PACBIOSEQ_LOCUS3163 [CAD6630683.1]; PACBIOSEQ_LOCUS2823 [CAD6628341.1]
GH63 (1): PACBIOSEQ_LOCUS2252 [CAD6624459.1]
GH65 (1): PACBIOSEQ_LOCUS5675 [CAD6649207.1]
GH72 (3): PACBIOSEQ_LOCUS4884 [CAD6644229.1]; PACBIOSEQ_LOCUS4980 [CAD6644637.1]; PACBIOSEQ_LOCUS4357 [CAD6639412.1]
GH72+CBM43 (2): PACBIOSEQ_LOCUS3869 [CAD6635507.1]; PACBIOSEQ_LOCUS4451 [CAD6639578.1]
GH76 (2): PACBIOSEQ_LOCUS4381 [CAD6639460.1]; PACBIOSEQ_LOCUS3368 [CAD6632693.1]
GH81 (2): PACBIOSEQ_LOCUS3689 [CAD6634863.1]; PACBIOSEQ_LOCUS4848 [CAD6643355.1]
GH132 (5): PACBIOSEQ_LOCUS3456 [CAD6632960.1]; PACBIOSEQ_LOCUS1436 [CAD6619064.1]; PACBIOSEQ_LOCUS2937 [CAD6629617.1]; PACBIOSEQ_LOCUS4722 [CAD6642837.1]; PACBIOSEQ_LOCUS4387 [CAD6639472.1]
GHnc (5): PACBIOSEQ_LOCUS1362 [CAD6613559.1]; PACBIOSEQ_LOCUS919 [CAD6608853.1]; PACBIOSEQ_LOCUS278 [CAD6599016.1]; PACBIOSEQ_LOCUS509 [CAD6604017.1]; PACBIOSEQ_LOCUS4338 [CAD6639374.1]
GT1 (3): PACBIOSEQ_LOCUS271 [CAD6598938.1]; PACBIOSEQ_LOCUS2235 [CAD6624383.1]; PACBIOSEQ_LOCUS3726 [CAD6634988.1]
GT2 (4): PACBIOSEQ_LOCUS5817 [CAD6649823.1]; PACBIOSEQ_LOCUS4607 [CAD6642372.1]; PACBIOSEQ_LOCUS224 [CAD6598449.1]; PACBIOSEQ_LOCUS5433 [CAD6648154.1]
GT3 (2): PACBIOSEQ_LOCUS1972 [CAD6623036.1]; PACBIOSEQ_LOCUS3790 [CAD6635196.1]
GT4 (3): PACBIOSEQ_LOCUS5482 [CAD6648297.1]; PACBIOSEQ_LOCUS2211 [CAD6624274.1]; PACBIOSEQ_LOCUS4739 [CAD6642902.1]
GT8 (3): PACBIOSEQ_LOCUS5312 [CAD6646525.1]; PACBIOSEQ_LOCUS2917 [CAD6629548.1]; PACBIOSEQ_LOCUS3471 [CAD6633019.1]
GT15 (9): PACBIOSEQ_LOCUS1475 [CAD6619325.1]; PACBIOSEQ_LOCUS1324 [CAD6613138.1]; PACBIOSEQ_LOCUS4759 [CAD6642975.1]; PACBIOSEQ_LOCUS3474 [CAD6633031.1]; PACBIOSEQ_LOCUS5110 [CAD6645347.1]; PACBIOSEQ_LOCUS392 [CAD6600260.1]; PACBIOSEQ_LOCUS400 [CAD6600348.1]; PACBIOSEQ_LOCUS2915 [CAD6629540.1]; PACBIOSEQ_LOCUS5600 (fragment) [CAD6648855.1]
GT20 (4): PACBIOSEQ_LOCUS939 [CAD6609040.1]; PACBIOSEQ_LOCUS4402 [CAD6639500.1]; PACBIOSEQ_LOCUS4048 [CAD6638645.1]; PACBIOSEQ_LOCUS324 [CAD6599512.1]
GT22 (4): PACBIOSEQ_LOCUS5155 [CAD6645612.1]; PACBIOSEQ_LOCUS4813 [CAD6643199.1]; PACBIOSEQ_LOCUS4583 [CAD6642246.1]; PACBIOSEQ_LOCUS2138 [CAD6623922.1]
GT24 (1): PACBIOSEQ_LOCUS5325 [CAD6646604.1]
GT32 (4): PACBIOSEQ_LOCUS2242 [CAD6624416.1]; PACBIOSEQ_LOCUS3110 [CAD6630440.1]; PACBIOSEQ_LOCUS356 [CAD6599856.1]; PACBIOSEQ_LOCUS5596 [CAD6648839.1]
GT33 (1): PACBIOSEQ_LOCUS310 [CAD6599364.1]
GT34 (2): PACBIOSEQ_LOCUS2878 [CAD6629357.1]; PACBIOSEQ_LOCUS1100 [CAD6610773.1]
GT35 (1): PACBIOSEQ_LOCUS5795 [CAD6649735.1]
GT39 (7): PACBIOSEQ_LOCUS1160 [CAD6611399.1]; PACBIOSEQ_LOCUS785 [CAD6607435.1]; PACBIOSEQ_LOCUS45 [CAD6594937.1]; PACBIOSEQ_LOCUS2464 [CAD6625500.1]; PACBIOSEQ_LOCUS786 [CAD6607445.1]; PACBIOSEQ_LOCUS3175 [CAD6630723.1]; PACBIOSEQ_LOCUS5313 [CAD6646533.1]
GT48 (3): PACBIOSEQ_LOCUS2304 [CAD6624757.1]; PACBIOSEQ_LOCUS3867 [CAD6635499.1]; PACBIOSEQ_LOCUS4450 [CAD6639577.1]
GT57 (2): PACBIOSEQ_LOCUS5014 [CAD6644792.1]; PACBIOSEQ_LOCUS5080 [CAD6645171.1]
GT58 (1): PACBIOSEQ_LOCUS124 [CAD6597347.1]
GT59 (1): PACBIOSEQ_LOCUS2492 [CAD6625638.1]
GT62 (3): PACBIOSEQ_LOCUS4032 [CAD6638583.1]; PACBIOSEQ_LOCUS5603 [CAD6648867.1]; PACBIOSEQ_LOCUS1645 [CAD6621227.1]
GT66 (1): PACBIOSEQ_LOCUS2255 [CAD6624475.1]
GT71 (6): PACBIOSEQ_LOCUS1544 [CAD6619809.1]; PACBIOSEQ_LOCUS2027 [CAD6623369.1]; PACBIOSEQ_LOCUS1682 [CAD6621307.1]; PACBIOSEQ_LOCUS4841 [CAD6643327.1]; PACBIOSEQ_LOCUS216 [CAD6598359.1]; PACBIOSEQ_LOCUS2875 [CAD6629342.1]
GT76 (1): PACBIOSEQ_LOCUS204 [CAD6598229.1]
CE4 (2): PACBIOSEQ_LOCUS3835 [CAD6635379.1]; PACBIOSEQ_LOCUS3837 [CAD6635387.1]
AA1 (3): PACBIOSEQ_LOCUS4197 [CAD6639102.1]; PACBIOSEQ_LOCUS1347 [CAD6613386.1]; PACBIOSEQ_LOCUS1915 [CAD6622930.1]
AA2 (1): PACBIOSEQ_LOCUS3479 [CAD6633051.1]
AA6 (3): PACBIOSEQ_LOCUS551 [CAD6604277.1]; PACBIOSEQ_LOCUS900 [CAD6608649.1]; PACBIOSEQ_LOCUS250 [CAD6598719.1]
CBM18+GH16 (2): PACBIOSEQ_LOCUS3748 [CAD6635054.1]; PACBIOSEQ_LOCUS1641 [CAD6621219.1]
CBM21 (4): PACBIOSEQ_LOCUS1511 [CAD6619569.1]; PACBIOSEQ_LOCUS1742 [CAD6621482.1]; PACBIOSEQ_LOCUS5183 [CAD6645772.1]; PACBIOSEQ_LOCUS3805 [CAD6635254.1]
CBM48 (5): PACBIOSEQ_LOCUS1712 [CAD6621393.1]; PACBIOSEQ_LOCUS5471 [CAD6648267.1]; PACBIOSEQ_LOCUS2763 [CAD6628143.1]; PACBIOSEQ_LOCUS2073 [CAD6623618.1]; PACBIOSEQ_LOCUS4624 [CAD6642456.1]
CBM48+GH13 (1): PACBIOSEQ_LOCUS1672 (fragment) [CAD6621278.1]

This is Saccharomyces cerevisiae JXXY16.1.